Phospholipase D signaling pathway - Saimiri boliviensis boliviensis (Bolivian squirrel monkey)
KEGG pathway sbq04072
Organism: Saimiri boliviensis boliviensis (Bolivian squirrel monkey) (Eukaryotes > Animals > Mammals > Primates)
Genes are placed on KEGG's reference pathway by orthology. The organism may not use every step.
Class: Environmental Information Processing > Signal transduction

Phospholipase D (PLD) is an essential enzyme responsible for the production of the lipid second messenger phosphatidic acid (PA), which is involved in fundamental cellular processes, including membrane trafficking, actin cytoskeleton remodeling, cell proliferation and cell survival. PLD activity can be stimulated by a large number of cell surface receptors and is elaborately regulated by intracellular factors, including protein kinase C isoforms, small GTPases of the ARF, Rho and Ras families and the phosphoinositide, phosphatidylinositol 4,5-bisphosphate (PIP2). The PLD-produced PA activates signaling proteins and acts as a node within the membrane to which signaling proteins translocate. Several signaling proteins, including Raf-1 and mTOR, directly bind PA to mediate translocation or activation, respectively.

Interactions and regulation (reference wiring, genes placed by orthology):
Key: -> activation, -| inhibition, => induced expression, =| repressed expression, --- binding, -+- dissociation, ..> indirect effect, -/- lost interaction, ... state change.
EGF -> EGFR group (EGFR, PDGFRA, PDGFRB, KIT, INSR)
EGFR group -> GRB2; SHC1 group (SHC1, SHC2, SHC3, SHC4, 101047748 [SHC1]); GAB1/GAB2; PTPN11/101033019 [PTPN11]; PIK3CA group (PIK3CA, PIK3CD, PIK3CB, PIK3R1, PIK3R2, PIK3R3)
SHC1 group -> SOS1/SOS2
SOS1/SOS2 -> HRAS group (HRAS, KRAS, NRAS, MRAS, RRAS, RRAS2)
HRAS group -> RALGDS
RALGDS -> RALA/RALB
RALA/RALB -> PLD2/PLD1
PLD2/PLD1 -> Phosphatidate
Phosphatidate -> MTOR; SPHK1/SPHK2; RAF1; PIP5K1C/PIP5K1B/PIP5K1A
RAF1 -> MAP2K1/MAP2K2 (phosphorylation)
MAP2K1/MAP2K2 -> MAPK3/MAPK1 (phosphorylation)
SPHK1/SPHK2 -> Sphingosine 1-phosphate
PIP5K1C/PIP5K1B/PIP5K1A -> 1-Phosphatidyl-D-myo-inositol 4,5-bisphosphate
1-Phosphatidyl-D-myo-inositol 4,5-bisphosphate -> PLD2/PLD1
GRB2 -> SOS1/SOS2
PTPN11/101033019 [PTPN11] -> SOS1/SOS2
GAB1/GAB2 -> SOS1/SOS2
PIK3CA group -> Phosphatidylinositol-3,4,5-trisphosphate
Phosphatidylinositol-3,4,5-trisphosphate -> AKT1/AKT3/AKT2; ARF1/ARF6; RHOA/RHOC/104650592 [RHOA]
AKT1/AKT3/AKT2 -| TSC1/TSC2 (phosphorylation)
RHOA/RHOC/104650592 [RHOA] -> PLD2/PLD1
ARF1/ARF6 -> PLD2/PLD1
PDGFA group (PDGFA, PDGFB, PDGFC, PDGFD) -> EGFR group
KITLG -> EGFR group
INS -> EGFR group
PLCG1/PLCG2 -> D-myo-Inositol 1,4,5-trisphosphate; Diacylglycerol
Diacylglycerol -> PRKCA
PRKCA -> PLD2/PLD1
F2 -> AGTR1 group (AGTR1, F2R, GRM1, GRM2, GRM3, GRM4, GRM5, GRM6, GRM7, GRM8, AVPR1A, AVPR1B, AVPR2, LPAR1, LPAR2, LPAR3, LPAR4, LPAR5, LPAR6, PTGFR, CXCR1, CXCR2, 104652145 [GRM8])
AGTR1 group -> PLCB4 group (PLCB4, PLCB1, PLCB2, PLCB3) (indirect effect)
AGTR1 group -> GNA12; GNA13; GNAS/104652116 [GNAS]
GNA12 -> PTK2B
PTK2B -> RHOA/RHOC/104650592 [RHOA]
PLCB4 group -> Diacylglycerol
GNAS/104652116 [GNAS] -> ADCY1 group (ADCY1, ADCY2, ADCY3, ADCY4, ADCY5, ADCY6, ADCY7, ADCY8, ADCY9)
ADCY1 group -> 3',5'-Cyclic AMP
3',5'-Cyclic AMP -> RAPGEF3/RAPGEF4
RAPGEF3/RAPGEF4 -> RRAS/RRAS2
RRAS/RRAS2 -> PLD2/PLD1
GNA13 -> PIK3CG/PIK3R5/PIK3R6
PIK3CG/PIK3R5/PIK3R6 -> Phosphatidylinositol-3,4,5-trisphosphate
Phosphatidylinositol-3,4,5-trisphosphate -> CYTH4 group (CYTH4, CYTH2, CYTH1, CYTH3)
CYTH4 group -> ARF1
ARF1 -> PLD2/PLD1
AGT -> AGTR1 group
101040997 [IGH] group (101040997 [IGH], 101054381 [IGH], 101033685 [IGH], 101041646 [IGH]) -> FCER1A/MS4A2/FCER1G
FCER1A/MS4A2/FCER1G -> FYN; SYK
FYN -> GAB2 (phosphorylation)
GAB2 -> PIK3CA group
SYK -> GAB2 (phosphorylation)
Prostaglandin F2alpha -> AGTR1 group
1-Acyl-sn-glycerol 3-phosphate -> AGTR1 group
L-Glutamate -> AGTR1 group
CXCL8 -> AGTR1 group

Genes:
EGF (101052478): pro-epidermal growth factor [K04357]
PDGFA (101034511): platelet-derived growth factor subunit A isoform X6 [K04359]
PDGFB (101043776): platelet-derived growth factor subunit B isoform X1 [K17386]
PDGFC (101038849): platelet-derived growth factor C isoform X1 [K05450]
PDGFD (101049234): platelet-derived growth factor D isoform X1 [K05450]
KITLG (101047247): kit ligand isoform X1 [K05461]
INS (101038116): insulin [K04526]
EGFR (101047461): epidermal growth factor receptor [K04361; EC 2.7.10.1]
PDGFRA (101040156): platelet-derived growth factor receptor alpha isoform X1 [K04363; EC 2.7.10.1]
PDGFRB (101040158): platelet-derived growth factor receptor beta [K05089; EC 2.7.10.1]
KIT (101037282): mast/stem cell growth factor receptor Kit isoform X4 [K05091; EC 2.7.10.1]
INSR (101028986): insulin receptor isoform X3 [K04527; EC 2.7.10.1]
GRB2 (101038666): growth factor receptor-bound protein 2 [K04364]
GAB1 (101040995): GRB2-associated-binding protein 1 isoform X4 [K09593]
GAB2 (101046969): GRB2-associated-binding protein 2 [K08091]
SHC1 (101038895): SHC-transforming protein 1 [K06279]
101047748: SHC-transforming protein 1 [K06279]
SHC2 (101048523): SHC-transforming protein 2 [K17447]
SHC3 (101028764): SHC-transforming protein 3 [K17448]
SHC4 (101032627): SHC-transforming protein 4 [K17449]
PTPN11 (101031381): tyrosine-protein phosphatase non-receptor type 11 [K07293; EC 3.1.3.48]
101033019: LOW QUALITY PROTEIN: tyrosine-protein phosphatase non-receptor type 11-like [K07293; EC 3.1.3.48]
SOS1 (101036943): son of sevenless homolog 1 [K03099]
SOS2 (101046427): son of sevenless homolog 2 [K03099]
HRAS (101047663): GTPase HRas isoform X2 [K02833]
KRAS (101047035): GTPase KRas isoform X1 [K07827]
NRAS (101036877): GTPase NRas [K07828]
MRAS (101053335): ras-related protein M-Ras [K07831]
RRAS (101032806): ras-related protein R-Ras [K07829]
RRAS2 (101034979): ras-related protein R-Ras2 [K07830]
RALGDS (101029174): ral guanine nucleotide dissociation stimulator [K08732]
RALA (101045370): ras-related protein Ral-A [K07834]
RALB (101052488): ras-related protein Ral-B [K07835]
PIK3CA (101029768): phosphatidylinositol 4,5-bisphosphate 3-kinase catalytic subunit alpha isoform [K00922; EC 2.7.1.153]
PIK3CD (101052779): phosphatidylinositol 4,5-bisphosphate 3-kinase catalytic subunit delta isoform isoform X1 [K00922; EC 2.7.1.153]
PIK3CB (101027982): phosphatidylinositol 4,5-bisphosphate 3-kinase catalytic subunit beta isoform isoform X1 [K00922; EC 2.7.1.153]
PIK3R1 (101032496): phosphatidylinositol 3-kinase regulatory subunit alpha isoform X1 [K02649]
PIK3R2 (101033359): phosphatidylinositol 3-kinase regulatory subunit beta [K02649]
PIK3R3 (101050592): phosphatidylinositol 3-kinase regulatory subunit gamma isoform X1 [K02649]
AKT1 (101034861): RAC-alpha serine/threonine-protein kinase [K04456; EC 2.7.11.1]
AKT3 (101045714): RAC-gamma serine/threonine-protein kinase isoform X1 [K04456; EC 2.7.11.1]
AKT2 (101040766): RAC-beta serine/threonine-protein kinase isoform X1 [K04456; EC 2.7.11.1]
TSC1 (101028002): hamartin isoform X1 [K07206]
TSC2 (101031475): tuberin isoform X5 [K07207]
MTOR (101047083): serine/threonine-protein kinase mTOR [K07203; EC 2.7.11.1]
RHOA (101052068): transforming protein RhoA [K04513]
104650592: ras-like GTP-binding protein O-RHO [K04513]
RHOC (104652261): rho-related GTP-binding protein RhoC [K04513]
ARF1 (101035296): ADP-ribosylation factor 1 [K07937]
ARF6 (101049791): ADP-ribosylation factor 6 [K07941]
PLCG1 (101046976): LOW QUALITY PROTEIN: 1-phosphatidylinositol 4,5-bisphosphate phosphodiesterase gamma-1 [K01116; EC 3.1.4.11]
PLCG2 (101030999): 1-phosphatidylinositol 4,5-bisphosphate phosphodiesterase gamma-2 [K05859; EC 3.1.4.11]
101040997: immunoglobulin heavy chain [K06856]
101054381: immunoglobulin heavy chain [K06856]
101033685: immunoglobulin heavy chain [K06856]
101041646: immunoglobulin heavy chain [K06856]
FCER1A (101051969): high affinity immunoglobulin epsilon receptor subunit alpha [K08089]
MS4A2 (101053567): high affinity immunoglobulin epsilon receptor subunit beta [K08090]
FCER1G (101050914): high affinity immunoglobulin epsilon receptor subunit gamma [K07983]
FYN (101051746): tyrosine-protein kinase Fyn isoform X1 [K05703; EC 2.7.10.2]
SYK (101031617): tyrosine-protein kinase SYK [K05855; EC 2.7.10.2]
PRKCA (101046010): protein kinase C alpha type isoform X1 [K02677; EC 2.7.11.13]
PLD2 (101035480): phospholipase D2 isoform X1 [K01115; EC 3.1.4.4]
PLD1 (101028583): phospholipase D1 isoform X1 [K01115; EC 3.1.4.4]
PLA2G4B (101038256): cytosolic phospholipase A2 beta isoform X1 [K16342; EC 3.1.1.4]
PLA2G4A (101054434): cytosolic phospholipase A2 [K16342; EC 3.1.1.4]
PLA2G4F (101036859): cytosolic phospholipase A2 zeta [K16342; EC 3.1.1.4]
PLA2G4D (101037291): cytosolic phospholipase A2 delta [K16342; EC 3.1.1.4]
PLA2G4E (101037621): cytosolic phospholipase A2 epsilon [K16342; EC 3.1.1.4]
AGPAT2 (101030180): 1-acyl-sn-glycerol-3-phosphate acyltransferase beta isoform X1 [K13509; EC 2.3.1.51]
AGPAT1 (101044607): 1-acyl-sn-glycerol-3-phosphate acyltransferase alpha [K13509; EC 2.3.1.51]
AGPAT3 (101031776): 1-acyl-sn-glycerol-3-phosphate acyltransferase gamma [K13523; EC 2.3.1.51, 2.3.1.-]
AGPAT4 (101028960): 1-acyl-sn-glycerol-3-phosphate acyltransferase delta [K13523; EC 2.3.1.51, 2.3.1.-]
AGPAT5 (101045469): 1-acyl-sn-glycerol-3-phosphate acyltransferase epsilon [K19007; EC 2.3.1.51]
SPHK1 (101029043): sphingosine kinase 1 isoform X3 [K04718; EC 2.7.1.91]
SPHK2 (101044895): sphingosine kinase 2 isoform X1 [K04718; EC 2.7.1.91]
RAF1 (101054052): RAF proto-oncogene serine/threonine-protein kinase isoform X2 [K04366; EC 2.7.11.1]
MAP2K1 (101040361): dual specificity mitogen-activated protein kinase kinase 1 [K04368; EC 2.7.12.2]
MAP2K2 (101036151): dual specificity mitogen-activated protein kinase kinase 2 [K04369; EC 2.7.12.2]
MAPK3 (101038546): mitogen-activated protein kinase 3 [K04371; EC 2.7.11.24]
MAPK1 (101043202): mitogen-activated protein kinase 1 [K04371; EC 2.7.11.24]
PIP5K1C (101035105): phosphatidylinositol 4-phosphate 5-kinase type-1 gamma isoform X1 [K00889; EC 2.7.1.68]
PIP5K1B (101044308): phosphatidylinositol 4-phosphate 5-kinase type-1 beta [K00889; EC 2.7.1.68]
PIP5K1A (104649929): phosphatidylinositol 4-phosphate 5-kinase type-1 alpha [K00889; EC 2.7.1.68]
DGKZ (101045285): diacylglycerol kinase zeta isoform X8 [K00901; EC 2.7.1.107]
DGKE (101044628): diacylglycerol kinase epsilon [K00901; EC 2.7.1.107]
DGKQ (101047917): diacylglycerol kinase theta isoform X1 [K00901; EC 2.7.1.107]
DGKA (101053273): diacylglycerol kinase alpha isoform X2 [K00901; EC 2.7.1.107]
DGKB (101045829): diacylglycerol kinase beta isoform X3 [K00901; EC 2.7.1.107]
DGKK (101038911): diacylglycerol kinase kappa [K00901; EC 2.7.1.107]
DGKG (101053945): diacylglycerol kinase gamma isoform X8 [K00901; EC 2.7.1.107]
DGKH (101052377): diacylglycerol kinase eta isoform X2 [K00901; EC 2.7.1.107]
DGKD (101053362): diacylglycerol kinase delta isoform X1 [K00901; EC 2.7.1.107]
DGKI (101047055): diacylglycerol kinase iota [K00901; EC 2.7.1.107]
PPAP2B (101048272): lipid phosphate phosphohydrolase 3 [K01080; EC 3.1.3.4, 3.1.3.113, 3.1.3.114, 3.1.3.115]
PPAP2A (101033570): lipid phosphate phosphohydrolase 1 isoform X2 [K01080; EC 3.1.3.4, 3.1.3.113, 3.1.3.114, 3.1.3.115]
PPAP2C (101052893): lipid phosphate phosphohydrolase 2 [K01080; EC 3.1.3.4, 3.1.3.113, 3.1.3.114, 3.1.3.115]
F2 (101049318): prothrombin [K01313; EC 3.4.21.5]
AGT (101040311): angiotensinogen [K09821]
CXCL8 (101049298): interleukin-8 [K10030]
AGTR1 (101037991): type-1 angiotensin II receptor [K04166]
F2R (101048036): proteinase-activated receptor 1 [K03914]
GRM1 (101036619): metabotropic glutamate receptor 1 isoform X1 [K04603]
GRM2 (101033315): metabotropic glutamate receptor 2 isoform X1 [K04605]
GRM3 (101049103): metabotropic glutamate receptor 3 [K04606]
GRM4 (101050705): metabotropic glutamate receptor 4 isoform X1 [K04607]
GRM5 (101043023): metabotropic glutamate receptor 5 [K04604]
GRM6 (101040561): metabotropic glutamate receptor 6 [K04608]
GRM7 (101053518): metabotropic glutamate receptor 7 isoform X1 [K04609]
GRM8 (101051755): metabotropic glutamate receptor 8 [K04610]
104652145: metabotropic glutamate receptor 8 isoform X1 [K04610]
AVPR1A (101051368): vasopressin V1a receptor [K04226]
AVPR1B (101030321): vasopressin V1b receptor [K04227]
AVPR2 (101035137): vasopressin V2 receptor [K04228]
LPAR1 (101035023): lysophosphatidic acid receptor 1 [K04289]
LPAR2 (101048307): lysophosphatidic acid receptor 2 isoform X2 [K04291]
LPAR3 (101044775): lysophosphatidic acid receptor 3 [K04294]
LPAR4 (101044548): lysophosphatidic acid receptor 4 [K04275]
LPAR5 (101037682): lysophosphatidic acid receptor 5 [K08390]
LPAR6 (101038623): lysophosphatidic acid receptor 6 [K04273]
PTGFR (101046055): prostaglandin F2-alpha receptor [K04262]
CXCR1 (101037560): C-X-C chemokine receptor type 1 [K04175]
CXCR2 (101038106): C-X-C chemokine receptor type 2 [K05050]
PLCB4 (101046851): 1-phosphatidylinositol 4,5-bisphosphate phosphodiesterase beta-4 isoform X3 [K05858; EC 3.1.4.11]
PLCB1 (101047168): 1-phosphatidylinositol 4,5-bisphosphate phosphodiesterase beta-1 isoform X2 [K05858; EC 3.1.4.11]
PLCB2 (101052271): 1-phosphatidylinositol 4,5-bisphosphate phosphodiesterase beta-2 isoform X1 [K05858; EC 3.1.4.11]
PLCB3 (101029401): 1-phosphatidylinositol 4,5-bisphosphate phosphodiesterase beta-3 [K05858; EC 3.1.4.11]
GNA12 (101042405): guanine nucleotide-binding protein subunit alpha-12 [K04346]
PTK2B (101032561): protein-tyrosine kinase 2-beta isoform X2 [K05871; EC 2.7.10.2]
GNA13 (101034540): guanine nucleotide-binding protein subunit alpha-13 [K04639]
PIK3CG (101028650): phosphatidylinositol 4,5-bisphosphate 3-kinase catalytic subunit gamma isoform [K21289; EC 2.7.1.153]
PIK3R5 (101031169): phosphoinositide 3-kinase regulatory subunit 5 isoform X1 [K21290]
PIK3R6 (101033790): phosphoinositide 3-kinase regulatory subunit 6 [K21290]
CYTH4 (101042395): cytohesin-4 [K18441]
CYTH2 (101043282): cytohesin-2 [K18441]
CYTH1 (101029476): cytohesin-1 [K18441]
CYTH3 (101042499): cytohesin-3 isoform X1 [K18441]
GNAS (101043452): guanine nucleotide-binding protein G(s) subunit alpha isoforms XLas isoform X1 [K04632]
104652116: neuroendocrine secretory protein 55 [K04632]
ADCY1 (101027981): adenylate cyclase type 1 isoform X1 [K08041; EC 4.6.1.1]
ADCY2 (101043334): adenylate cyclase type 2 [K08042; EC 4.6.1.1]
ADCY3 (101040601): adenylate cyclase type 3 [K08043; EC 4.6.1.1]
ADCY4 (101044688): adenylate cyclase type 4 isoform X2 [K08044; EC 4.6.1.1]
ADCY5 (101049747): adenylate cyclase type 5 isoform X1 [K08045; EC 4.6.1.1]
ADCY6 (101037803): adenylate cyclase type 6 isoform X2 [K08046; EC 4.6.1.1]
ADCY7 (101032672): adenylate cyclase type 7 isoform X1 [K08047; EC 4.6.1.1]
ADCY8 (101034552): adenylate cyclase type 8 [K08048; EC 4.6.1.1]
ADCY9 (101052034): adenylate cyclase type 9 isoform X2 [K08049; EC 4.6.1.1]
RAPGEF3 (101043933): rap guanine nucleotide exchange factor 3 [K08014]
RAPGEF4 (101043595): rap guanine nucleotide exchange factor 4 isoform X1 [K04351]
DNM1 (101038089): dynamin-1 isoform X1 [K01528; EC 3.6.5.5]
DNM3 (101038308): dynamin-3 isoform X2 [K01528; EC 3.6.5.5]
DNM2 (101039773): dynamin-2 isoform X1 [K23484; EC 3.6.5.5]

Compounds on the reference map, across all species:
L-Glutamate; Calcium cation; Diacylglycerol; Phosphatidate; 3',5'-Cyclic AMP; Prostaglandin F2alpha; 1-Acyl-sn-glycerol 3-phosphate; D-myo-Inositol 1,4,5-trisphosphate; 1-Phosphatidyl-D-myo-inositol 4,5-bisphosphate; Phosphatidylinositol-3,4,5-trisphosphate; Sphingosine 1-phosphate

Related pathways:
Glycerolipid metabolism; MAPK signaling pathway; Ras signaling pathway; Calcium signaling pathway; cAMP signaling pathway; Sphingolipid signaling pathway; Endocytosis; mTOR signaling pathway; PI3K-Akt signaling pathway; Fc epsilon RI signaling pathway
